Clusters of the STRING functional association network
Organism: Escherichia coli CFT073
Each line gives the genes, then the name.

c0318, c0319, c0321, c0322, c0323, c0325, c0330, deoR, hdhA, c2669, c2670, fucR, c4020, yjfQ -> DeoR C-terminal sensor domain, and Short-chain dehydrogenase/reductase SDR
c0330, deoR, fucR, c4020, yjfQ -> DeoR C-terminal sensor domain
c0318, c0319, c0321, c0322, c0323 -> Mixed, incl. Ribose/Galactose Isomerase, and Parallel beta-helix repeat
yacA, yacL, yacC, ybaE, hha, ybaJ, ycbJ, yccR, ymdD, yceB, ycfR, lomP, yciU, ydgH, tus, ydgT, ydgK, yniB, osmE, yobD, yecF, yejG, dedD, yfcL, yfeY, ypfG, ypfN, sseB, c3153, ygaC, iap, ygdI, yggN, yhcN, yhcO, yhcP, yhcQ, yhcR, yhfK, damX, yhjJ, yiaF, yiaH, c4549, yidQ, yidR, atpI, yiiQ, yijD, yjeI, ytfB, cybC, mdoB -> Mostly uncharacterized, incl. Peptidoglycan binding, and Dodecin-like
hha, ybaJ, ycfR, lomP, yciU, ydgH, tus, ydgT, ydgK, osmE, yecF, yejG, dedD, yfcL, sseB, c3153, ygdI, yhcN, yhcO, yhcP, yhcQ, yhcR, damX, atpI, yiiQ, yjeI, ytfB, cybC -> Mixed, incl. Peptidoglycan binding, and Dodecin-like
hha, ybaJ, ycfR, lomP, ydgH, tus, ydgT, ydgK, osmE, yecF, yejG, dedD, sseB, c3153, ygdI, yhcN, yhcO, damX, atpI, yiiQ, yjeI, ytfB, cybC -> Mixed, incl. Peptidoglycan binding, and Dodecin-like
hha, ybaJ, ycfR, lomP, ydgH, tus, ydgT, ydgK, yecF, yejG, sseB, c3153, yhcN, yhcO, atpI, yiiQ, yjeI, cybC -> Mixed, incl. Dodecin-like, and Host outer membrane
hha, ybaJ, lomP, tus, yecF, yejG, sseB, c3153, yhcO, atpI, yiiQ, yjeI -> Mixed, incl. Host outer membrane, and Haemolysin expression modulating protein
yecF, yejG, c3153, yhcO, yiiQ -> Mixed, incl. Outer membrane protein beta-barrel domain
rpsB, rpsD, rpsM, rpsE, rpsC, rpsG -> Small ribosomal subunit, and mRNA binding
yacA, yacL, yacC, ybaE, ycbJ, yccR, ymdD, yceB, yniB, yobD, yfeY, ypfG, ypfN, ygaC, iap, yggN, yhfK, yhjJ, yiaF, yiaH, c4549, yidQ, yidR, yijD, mdoB -> Mostly uncharacterized, incl. Acyltransferase 3 domain, and Peptidase M28
yacA, yacL, yacC, yccR, yceB, yniB, yfeY, ypfN, yggN, yhfK, yhjJ, c4549, yidQ, yidR, yijD -> Mostly uncharacterized, incl. WD40-like beta propeller, and Protein of unknown function DUF1375
yacA, yacC, yceB, yniB, yfeY, ypfN, yggN, yhfK, yhjJ, yidQ -> Mixed, incl. Protein of unknown function DUF1375, and Integral membrane protein, YccS/YhfK
yacA, yacC, yfeY, yggN, yidQ -> Mixed, incl. Protein of unknown function DUF1375, and Translation regulator activity
ycbJ, ymdD, ypfG, ygaC, yiaF, mdoB -> Mixed, incl. Phosphotransferase enzyme family, and Acyltransferase 3 domain
ydbH, c1990, ydgA, asmA, yhjG, yicH -> AsmA, and Protein of unknown function DUF945
rcsF, c0365, rcsA, yojN, rcsB, rcsC, yrfF -> Mixed, incl. Transcription regulator LuxR, C-terminal, and Periplasmic side of cell outer membrane
abrB, agp, c1138, yhfC, yhhM -> Histidine phosphatase superfamily, and Major facilitator superfamily
rplF, rpsH, rpsN, rplE, rplX, rplN -> rRNA-binding
yabN, ybeL, c1375, ycfF, ycfL, ycfP, yiiR -> Mixed, incl. Sugar transport-related sRNA regulator N-term, and Uncharacterised protein family UPF0227/Esterase YqiA
yacF, yaeO, yaeP, yafD, c0308, yafA, crl, yajG, c0547, seqA, ybfA, ybgE, mukF, mukE, mukB, ycbW, ycbG, yccV, c1173, ylcE, nmpC, hns, yciN, yciS, yciM, c1752, ompN, lpp, c2347, c2348, c2383, c2411, yfcZ, stpA, ygfE, c3649, yhhL, yhiO, uspA, ttk, yieM, yieN, yihD, yiiU, cadA, yjeP, c5314, ytfK, smp, trpR -> Mixed, incl. Nucleoid, and Porin domain, Gram-negative type
yacF, yaeO, yaeP, yafD, c0308, yafA, crl, yajG, c0547, seqA, ybfA, ybgE, mukF, mukE, mukB, ycbW, ycbG, yccV, c1173, ylcE, nmpC, hns, yciN, ompN, lpp, c2383, c2411, yfcZ, stpA, ygfE, c3649, yhhL, yhiO, uspA, ttk, yieM, yieN, yihD, yiiU, cadA, yjeP, c5314, ytfK, smp, trpR -> Mixed, incl. Nucleoid, and Division septum assembly
yacF, yaeO, yaeP, c0308, yajG, c0547, seqA, mukF, mukE, mukB, ycbW, ycbG, yccV, ylcE, nmpC, hns, ompN, lpp, c2383, c2411, stpA, ygfE, c3649, yhhL, ttk, yiiU, yjeP, trpR -> Mixed, incl. Nucleoid, and Division septum assembly
yacF, yaeO, yaeP, seqA, mukF, mukE, mukB, ycbW, ycbG, ylcE, ompN, ygfE, yhhL, ttk, yiiU, trpR -> Mixed, incl. Division septum assembly, and Chromosome partition
mukF, mukE, mukB, ycbG, yhhL, trpR -> Chromosome partition, and Arc-type ribbon-helix-helix
yacF, seqA, ycbW, ygfE, ttk, yiiU -> Division septum assembly, and Bacterial nucleoid
c0308, yajG, c0547, yccV, nmpC, hns, lpp, c2383, c2411, stpA, c3649, yjeP -> Mixed, incl. Histone-like protein H-NS, and Haemolysin expression modulating protein
c0308, yccV, nmpC, hns, lpp, c3649 -> Mixed, incl. Haemolysin expression modulating protein, and Lipoprotein leucine-zipper
yafD, yafA, crl, ybfA, ybgE, c1173, yciN, yfcZ, yhiO, uspA, yihD, c5314, ytfK, smp -> Mostly uncharacterized, incl. Conserved hypothetical protein CHP00743, and Endonuclease/Exonuclease/phosphatase family
yafA, crl, ybfA, c1173, yciN, c5314, ytfK -> Mixed, incl. Conserved hypothetical protein CHP01626, YtfJ, and Serine esterase
ybgE, yfcZ, yhiO, uspA, smp -> Mixed, incl. Conserved hypothetical protein CHP00743, and Universal stress protein A family
ybjX, ydjM, ydjQ, yeeX, yeeA -> Mixed, incl. UvrC/Cho-like, GIY-YIG domain, and LexA-binding, inner membrane-associated putative hydrolase
lspA, surA, imp, htrA, yaeL, yaeT, hlpA, phoE, tsx, ybaU, rlpB, lnt, ybgC, tolQ, tolR, tolB, pal, ybgF, c0823, ompX, lolA, ompF, ompA, lolC, lolD, lolE, hemM, ompW, slyB, ompC, nlpB, yfgL, rseC, rseB, rseA, rpoE, yfiO, bamE, lgt, yrbK, yhbN, yhbG, yhcM, yhcB, c3988, degQ, degS, fkpA, btuB, yjgP, yjgQ -> Mixed, incl. Membrane assembly, and Pore complex
lspA, surA, imp, htrA, yaeT, hlpA, phoE, tsx, ybaU, rlpB, lnt, ybgC, tolQ, tolR, tolB, pal, ybgF, c0823, ompX, lolA, ompF, ompA, lolC, lolD, lolE, hemM, ompW, slyB, ompC, nlpB, yfgL, yfiO, bamE, lgt, yrbK, yhbN, yhbG, fkpA, btuB, yjgP, yjgQ -> Mixed, incl. Membrane assembly, and Lipoprotein localization
surA, imp, htrA, yaeT, hlpA, phoE, tsx, ybaU, rlpB, ompX, ompF, ompA, ompW, slyB, ompC, nlpB, yfgL, yfiO, bamE, yrbK, yhbN, yhbG, fkpA, btuB, yjgP, yjgQ -> Membrane assembly, and Pore complex
surA, imp, yaeT, hlpA, ybaU, rlpB, nlpB, yfgL, yfiO, bamE, yrbK, yhbN, yhbG, fkpA, yjgP, yjgQ -> Membrane assembly, and Permease LptG/LptF-related
yaeT, nlpB, yfgL, yfiO, bamE -> Protein insertion into membrane
yrbK, yhbN, yhbG, yjgP, yjgQ -> Lipopolysaccharide transport, and Permease LptG/LptF-related
htrA, phoE, tsx, ompX, ompF, ompA, ompW, slyB, ompC, btuB -> Pore complex, and Outer membrane protein/outer membrane enzyme PagP, beta-barrel
htrA, ompX, ompA, ompW, ompC -> Outer membrane protein/outer membrane enzyme PagP, beta-barrel, and Peptidase S1C, Do
